2-O-alpha-Mannosyl-D-glycerate Degradation (PW513086)

Organism: Haemophilus sputorum CCUG 13788
Category: Metabolic
Propagated by homology from PW002096

Description
2-O-α-Mannosyl-D-glycerate (MG; also named as Alpha-Mannosylglycerate) is an organic compound that will affect the osmosis in hyperthermophilic archaea and bacteria. In E.coli, 2-O-α-mannosyl-D-glycerate PTS permease (mngA) import MG into cell, and then phosphorylate MG to 2-O-(6-phospho-α-mannosyl)-D-glycerate by phosphocarrier protein HPr. 2-O-(6-phospho-α-mannosyl)-D-glycerate is converted to glyceric acid as well as mannose 6-phosphate by alpha-mannosidase mngB. Finally, glyceric acid is catalyzed to 2-Phospho-D-glyceric acid with ATP as energy source by Glycerate kinase 2. E.coli can't use MG as osmotic stress protection, but it can use MG as a carbon source.

Compounds and other labels in the diagram
2(α-D-Mannosyl)-D-glycerate; 2-O-(6-Phospho-α-mannosyl)-D-glycerate; 2-Phospho-D-glyceric acid; Adenosine diphosphate; Adenosine triphosphate; Gluconeogenesis; Glyceric acid; Hydrogen Ion; L-Malic acid; Mannose 6-phosphate; Protein; Water